CTP biosynthesis via salvage pathway in Laodelphax striatellus

Class: Pyrimidine metabolism. Proteins placed by automatic annotation (unreviewed entries).

Sub-pathway: CTP from cytidine
Step 1 of 3: uridine/cytidine kinase (EC 2.7.1.48). Genes: LSTR_LSTR005472 (A0A482WXE6), LSTR_LSTR001099 (A0A482X226)
  cytidine + ATP = CMP + ADP + H(+) [RHEA:24674]
  uridine + ATP = UMP + ADP + H(+) [RHEA:16825]
